Organism: Arthrobacter agilis. Proteins placed by automatic annotation (unreviewed entries).

Member: phosphoenolpyruvate carboxykinase (GTP) (EC 4.1.1.32). Genes: pckG (CVO76_02130, A0A2L0UBF7)
  oxaloacetate + GTP = phosphoenolpyruvate + GDP + CO2 [RHEA:10388]
Member: fructose-bisphosphatase (EC 3.1.3.11). Genes: glpX (CVO76_03390, A0A2L0UC40)
  beta-D-fructose 1,6-bisphosphate + H2O = beta-D-fructose 6-phosphate + phosphate [RHEA:11064]
Member: triose-phosphate isomerase (EC 5.3.1.1). Genes: tpiA (CVO76_05395, A0A2L0UD05), CVO76_14255 (A0A2L0UHF3)
  D-glyceraldehyde 3-phosphate = dihydroxyacetone phosphate [RHEA:18585]

Pathway: gluconeogenesis (carbohydrate biosynthesis) in Arthrobacter agilis.
